Organism: Homo sapiens
Evidence: text mining, prediction, high-throughput screens or automatic expansion of pathway diagrams; not curated as such by hand

Text-mined or predicted regulation:
- Transcription factors without a cited paper, each regulates transcription of [this gene product]: BATF, ESR1, NFKB1, NR3C1 [ENCODE-proximal]

Intercellular roles and location: plasma membrane, plasma membrane transmembrane, transmembrane, transmembrane predicted

Target: RHEX
Identifier: Q6ZWK4
Protein name: Regulator of hemoglobinization and erythroid cell expansion protein